Ribosome - Aquimarina besae
KEGG pathway abez03010
Organism: Aquimarina besae (Prokaryotes > Bacteria > Bacteroidota > Aquimarina)
Genes are placed on KEGG's reference pathway by orthology. The organism may not use every step.
Only part of this genome's gene assignments is listed here.
Class: Genetic Information Processing > Translation

Genes:
  rplJ (ACE94K_09785): large subunit ribosomal protein L10 [K02864]
  rplK (ACE94K_09775): large subunit ribosomal protein L11 [K02867]
  rplM (ACE94K_06550): 50S ribosomal protein L13 [K02871]
  rplN (ACE94K_22090): large subunit ribosomal protein L14 [K02874]
  rplO (ACE94K_22045): large subunit ribosomal protein L15 [K02876]
  rplP (ACE94K_22105): large subunit ribosomal protein L16 [K02878]
  rplR (ACE94K_22060): large subunit ribosomal protein L18 [K02881]
  rplT (ACE94K_12760): large subunit ribosomal protein L20 [K02887]
  rplU (ACE94K_02410): large subunit ribosomal protein L21 [K02888]
  rplW (ACE94K_22130): large subunit ribosomal protein L23 [K02892]
  rplX (ACE94K_22085): large subunit ribosomal protein L24 [K02895]
  rpmA (ACE94K_02405): large subunit ribosomal protein L27 [K02899]
  rpmB (ACE94K_20630): large subunit ribosomal protein L28 [K02902]
  rpmC (ACE94K_22100): large subunit ribosomal protein L29 [K02904]
  rplC (ACE94K_22140): large subunit ribosomal protein L3 [K02906]
  rpmD (ACE94K_22050): large subunit ribosomal protein L30 [K02907]
  rpmG (ACE94K_20625): large subunit ribosomal protein L33 [K02913]
  rpmH (ACE94K_11730): large subunit ribosomal protein L34 [K02914]
  ykgO (ACE94K_22030): large subunit ribosomal protein L36 [K02919]
  rplE (ACE94K_22080): large subunit ribosomal protein L5 [K02931]
  rplF (ACE94K_22065): 50S ribosomal protein L6 [K02933]
  rplL (ACE94K_09790): large subunit ribosomal protein L7/L12 [K02935]
  rplI (ACE94K_17050): large subunit ribosomal protein L9 [K02939]
  rpsA (ACE94K_16110): small subunit ribosomal protein S1 [K02945]
  rpsL (ACE94K_22160): small subunit ribosomal protein S12 [K02950]
  rpsM (ACE94K_22025): small subunit ribosomal protein S13 [K02952]
  rpsN (ACE94K_22075): small subunit ribosomal protein S14 [K02954]
  rpsQ (ACE94K_22095): small subunit ribosomal protein S17 [K02961]
  rpsR (ACE94K_17055): small subunit ribosomal protein S18 [K02963]
  rpsS (ACE94K_22120): small subunit ribosomal protein S19 [K02965]
  rpsB (ACE94K_06540): small subunit ribosomal protein S2 [K02967]
  rpsU (ACE94K_00905): small subunit ribosomal protein S21 [K02970]
  rpsU (ACE94K_09720): small subunit ribosomal protein S21 [K02970]
  rpsC (ACE94K_22110): small subunit ribosomal protein S3 [K02982]
  rpsD (ACE94K_22015): small subunit ribosomal protein S4 [K02986]
  rpsE (ACE94K_22055): small subunit ribosomal protein S5 [K02988]
  rpsF (ACE94K_17060): small subunit ribosomal protein S6 [K02990]
  rpsG (ACE94K_22155): small subunit ribosomal protein S7 [K02992]
  rpsH (ACE94K_22070): small subunit ribosomal protein S8 [K02994]
  rpsI (ACE94K_06545): small subunit ribosomal protein S9 [K02996]
